ABC transporters - Mesomycoplasma neurolyticum
KEGG pathway mnu02010
Organism: Mesomycoplasma neurolyticum (Prokaryotes > Bacteria > Mycoplasmatota > Mesomycoplasma)
Projected from a reference pathway through KEGG orthologs, so not all of it need apply to this organism.
Class: Environmental Information Processing > Membrane transport

Interactions and regulation (reference wiring, genes placed by orthology)
* Key: -> activation, -| inhibition, => induced expression, =| repressed expression, --- binding, -+- dissociation, ..> indirect effect, -/- lost interaction, ... state change.
* Orthophosphoric monoester is linked to lolD (relation type not given)
* Spermidine/Putrescine is linked to the complex of MCYN0077_3 + potB + NCTC10166_00393 [potD] (relation type not given)
* Galactose oligosaccharide/Cyclomaltodextrin/Maltodextrin is linked to the complex of malG_2 + malF (relation type not given)
* Melibiose/Raffinose/Isomaltotriose is linked to the complex of malG_3 + ugpA_2 (relation type not given)
* Oligopeptide is linked to the complex of pstB_1/pstB_2 + gsiA + oppC_1/oppC_2 + oppB_1/oppB_2 (relation type not given)
* Adenosine/Inosine/Uridine is linked to the complex of NCTC10166_00744 [bmpA] + mglA + NCTC10166_00423 [nupB] (relation type not given)
* Biotin is linked to the complex of ecfT + MCYN0857 + ecfA2 (relation type not given)

Genes
* lolD (NCTC10166_00327): phosphonate transport system ATP-binding protein [K02041; EC 7.3.2.2]
* NCTC10166_00744: Uncharacterised protein [K07335]
* ugpA_2 (NCTC10166_00558): raffinose/stachyose/melibiose transport system permease protein [K10118]
* malG_3 (NCTC10166_00559): raffinose/stachyose/melibiose transport system permease protein [K10119]
* xylH (NCTC10166_00822): putative multiple sugar transport system permease protein [K10547]
* xylG (NCTC10166_00821): putative multiple sugar transport system ATP-binding protein [K10548; EC 7.5.2.-]
* pstB_1 (NCTC10166_00001): oligopeptide transport system ATP-binding protein [K10823]
* pstB_2 (NCTC10166_00171): oligopeptide transport system ATP-binding protein [K10823]
* NCTC10166_00393: Uncharacterised protein [K11069]
* potB (NCTC10166_00395): spermidine/putrescine transport system permease protein [K11071]
* MCYN0077_3 (NCTC10166_00396): spermidine/putrescine transport system ATP-binding protein [K11072; EC 7.6.2.11]
* oppB_1 (NCTC10166_00168): oligopeptide transport system permease protein [K15581]
* oppB_2 (NCTC10166_00831): oligopeptide transport system permease protein [K15581]
* oppC_1 (NCTC10166_00169): oligopeptide transport system permease protein [K15582]
* oppC_2 (NCTC10166_00832): oligopeptide transport system permease protein [K15582]
* gsiA (NCTC10166_00170): oligopeptide transport system ATP-binding protein [K15583]
* malF (NCTC10166_00378): arabinogalactan oligomer / maltooligosaccharide transport system permease protein [K15771]
* malG_2 (NCTC10166_00377): arabinogalactan oligomer / maltooligosaccharide transport system permease protein [K15772]
* ecfT (NCTC10166_00111): energy-coupling factor transport system permease protein [K16785]
* MCYN0857 (NCTC10166_00109): energy-coupling factor transport system ATP-binding protein [K16786; EC 7.-.-.-]
* ecfA2 (NCTC10166_00110): energy-coupling factor transport system ATP-binding protein [K16787; EC 7.-.-.-]
* NCTC10166_00423: ABC-type uncharacterized transport system, permease component [K23535]
* mglA (NCTC10166_00424): general nucleoside transport system ATP-binding protein [K23537]
